Streptomycin biosynthesis in Butyricimonas faecalis
Subsystem of 2093856.3 (emmamglass/ProbioticsAndWomensHealth), a genome-scale metabolic model of Butyricimonas faecalis. It holds 6 reactions and 11 genes.
The model file names no subsystems; reactions are grouped by the subsystem or pathway that their identifiers have in BiGG, VMH, KEGG or MetaCyc, so a group may be only a fragment of its pathway.
The model names genes by KEGG entries, such as myl:C3E77_01360. These are probably homologs, not this organism's own genes.

1. Hexokinase (rxn34232_c), EC 2.7.1.1, 2.7.1.2
   D-Glucose + ATP <-> D-glucose-6-phosphate + ADP + H+  (cytosol)
   Genes: myl:C3E77_01360 or buy:D8S85_08655 or art:Arth_0580 or buy:D8S85_06890

2. Myo-Inositol-1(Or 4)-Monophosphatase (rxn28001_c), EC 3.1.3.25
   Inositol 3-phosphate + H2O -> Phosphate + L-Inositol  (cytosol)
   Genes: buy:D8S85_07015

3. Dttp:Alpha-D-Glucose-1-Phosphate Thymidylyltransferase (rxn33715_c), EC 2.7.7.24
   Glucose-1-phosphate + TTP <-> dTDPglucose + PPi  (cytosol)
   Genes: buy:D8S85_07680 or laj:A0128_02105 or xyl:ET495_09035

4. Dtdp-Glucose 4,6-Dehydratase (rxn33182_c), EC 4.2.1.46
   dTDPglucose -> H2O + dTDP-4-oxo-6-deoxy-D-glucose  (cytosol)
   Genes: buy:D8S85_07675

5. dTDP-4-dehydro-6-deoxy-D-glucose 3,5-epimerase (rxn02000_c), EC 5.1.3.13
   dTDP-4-oxo-6-deoxy-D-glucose <-> dTDP-4-oxo-L-rhamnose  (cytosol)
   Genes: buy:D8S85_07670

6. Dtdp-4-Dehydrorhamnose Reductase (rxn32259_c), EC 1.1.1.133
   NADPH + H+ + dTDP-4-oxo-L-rhamnose <-> dTDP-rhamnose + NADP  (cytosol)
   Genes: buy:D8S85_07660

Genes: myl:C3E77_01360, buy:D8S85_08655, art:Arth_0580, buy:D8S85_06890, buy:D8S85_07015, buy:D8S85_07680, laj:A0128_02105, xyl:ET495_09035, buy:D8S85_07670, buy:D8S85_07675, buy:D8S85_07660